PpGpp biosynthesis in Streptomyces rubrolavendulae

Class: Purine metabolism. Proteins placed by automatic annotation (unreviewed entries).

Sub-pathway: ppGpp from GTP
Step 1 of 2: GTP diphosphokinase (EC 2.7.6.5). Genes: relA_1 (A4G23_00756, A0A1D8FXM7)
  GTP + ATP = guanosine 3'-diphosphate 5'-triphosphate + AMP [RHEA:22088]
